Glycogen biosynthesis in Devosia soli

Class: Glycan biosynthesis. Proteins placed by automatic annotation (unreviewed entries).

Member: glucose-1-phosphate adenylyltransferase (EC 2.7.7.27). Genes: glgC (GGR20_001320, A0A7W6NAP1)
  alpha-D-glucose 1-phosphate + ATP + H(+) = ADP-alpha-D-glucose + diphosphate [RHEA:12120]
Member: starch synthase (EC 2.4.1.21). Genes: glgA (GGR20_001319, A0A7W6ILB6)
  [(1->4)-alpha-D-glucosyl](n) + ADP-alpha-D-glucose = [(1->4)-alpha-D-glucosyl](n+1) + ADP + H(+) [RHEA:18189]
Other members. Genes: glgB (GGR20_001321, A0A7W6IMJ6)
